7,8-dihydroneopterin triphosphate biosynthesis in Corynebacterium imitans

Class: Cofactor biosynthesis. Proteins placed by automatic annotation (unreviewed entries).

Sub-pathway: 7,8-dihydroneopterin triphosphate from GTP
Step 1 of 1: GTP cyclohydrolase I (EC 3.5.4.16). Genes: folE (CIMIT_10280, A0A076NTI9)
  GTP + H2O = 7,8-dihydroneopterin 3'-triphosphate + formate + H(+) [RHEA:17473]
